Organism: Minwuia IMCC3009, genome GCF_029909415.1 (Alphaproteobacteria); 10 of 11 orthologous groups of one pathway present.

- IlvA, Threonine deaminase (COG1171; EC 4.3.1.19): QGV55_RS00750 (WP_281018794.1, 334 aa), QGV55_RS11915 (WP_281016588.1, 369 aa), QGV55_RS18315 (WP_281019196.1, 317 aa)
  L-threonine = 2-oxobutanoate + NH4(+)
- IlvB, Acetolactate synthase large subunit (COG0028; EC 2.2.1.6): QGV55_RS02610 (WP_281018426.1, 202 aa), QGV55_RS07560 (WP_281017444.1, 587 aa), QGV55_RS12800 (WP_281016402.1, 555 aa), QGV55_RS16075 (WP_281019634.1, 577 aa), QGV55_RS16420 (WP_281019556.1, 529 aa), QGV55_RS17690 (WP_281019314.1, 554 aa), QGV55_RS18575 (WP_281019148.1, 547 aa), QGV55_RS18840 (WP_281019096.1, 574 aa)
  2 pyruvate + H(+) = (2S)-2-acetolactate + CO2
- IlvH, Acetolactate synthase small subunit (COG0440; EC 2.2.1.6): QGV55_RS07565 (WP_281017443.1, 168 aa)
  2 pyruvate + H(+) = (2S)-2-acetolactate + CO2
- IlvC, Ketol-acid reductoisomerase (COG0059; EC 1.1.1.86): QGV55_RS07570 (WP_281017442.1, 339 aa)
  (1) (2R)-2,3-dihydroxy-3-methylbutanoate + NADP(+) = (2S)-2-acetolactate + NADPH + H(+). (2) (2R,3R)-2,3-dihydroxy-3-methylpentanoate + NADP(+) = (S)-2-ethyl-2-hydroxy-3-oxobutanoate + NADPH + H(+)
- IlvD, Dihydroxyacid dehydratase (COG0129; EC 4.2.1.9): QGV55_RS06745 (WP_281017614.1, 618 aa), QGV55_RS13435 (WP_281016277.1, 617 aa), QGV55_RS17470 (WP_281019358.1, 576 aa)
  (2R)-2,3-dihydroxy-3-methylbutanoate = 3-methyl-2-oxobutanoate + H2O
- LeuA, Isopropylmalate synthase (COG0119; EC 2.3.3.13): QGV55_RS00955 (WP_281018754.1, 533 aa), QGV55_RS03230 (WP_281018302.1, 315 aa), QGV55_RS08925 (WP_281017169.1, 563 aa)
  3-methyl-2-oxobutanoate + acetyl-CoA + H2O = (2S)-2-isopropylmalate + CoA + H(+)
- LeuC, 3-isopropylmalate dehydratase large subunit (COG0065; EC 4.2.1.33): QGV55_RS11250 (WP_281016719.1, 467 aa)
  (2R,3S)-3-isopropylmalate = (2S)-2-isopropylmalate
- LeuD, 3-isopropylmalate dehydratase small subunit (COG0066; EC 4.2.1.33): QGV55_RS04075 (WP_281018131.1, 204 aa)
  (2R,3S)-3-isopropylmalate = (2S)-2-isopropylmalate
- IlvE, Branched-chain amino acid aminotransferase (COG0115; EC 2.6.1.42): QGV55_RS00425 (WP_281018857.1, 280 aa), QGV55_RS03805 (WP_281018185.1, 312 aa), QGV55_RS08600 (WP_281017234.1, 294 aa), QGV55_RS15335 (WP_281019780.1, 295 aa)
  L-leucine + 2-oxoglutarate = 4-methyl-2-oxopentanoate + L-glutamate
- AspB, Alanine aminotransferase (COG0436; EC 2.6.1.2): QGV55_RS02665 (WP_281018415.1, 404 aa), QGV55_RS03915 (WP_281018163.1, 402 aa), QGV55_RS03985 (WP_281018150.1, 393 aa), QGV55_RS06640 (WP_281017635.1, 388 aa), QGV55_RS09640 (WP_281017027.1, 388 aa), QGV55_RS12815 (WP_281016399.1, 400 aa), QGV55_RS14865 (WP_281015999.1, 380 aa)
  L-alanine + 2-oxoglutarate = pyruvate + L-glutamate
Not found in this genome: TyrB (COG1448)

Pathway or system: Isoleucine, leucine, valine biosynthesis.
